FAD biosynthesis in Streptomyces mesophilus

Class: Cofactor biosynthesis. Proteins placed by automatic annotation (unreviewed entries).

Sub-pathway: FAD from FMN
Step 1 of 1: FAD synthase (EC 2.7.7.2); riboflavin kinase (EC 2.7.1.26). Genes: G6045_17330 (A0A6G4XIM8)
  FMN + ATP + H(+) = FAD + diphosphate [RHEA:17237]
  riboflavin + ATP = FMN + ADP + H(+) [RHEA:14357]
